Bacterial cellulose biosynthesis in Shinella kummerowiae

Class: Glycan metabolism. Proteins placed by automatic annotation (unreviewed entries).

Member: cellulose synthase (UDP-forming) (EC 2.4.1.12). Genes: bcsA (GR138_02495, A0A6N8SBI2), bcsA (GR138_04605, A0A6N8SCN1)
  [(1->4)-beta-D-glucosyl](n) + UDP-alpha-D-glucose = [(1->4)-beta-D-glucosyl](n+1) + UDP + H(+) [RHEA:19929]
Other members. Genes: GR138_02490 (A0A6N8S4S4), GR138_04600 (A0A6N8S601)
